Glyoxylate and dicarboxylate metabolism in Roseburia lenta
Subsystem of 2763061.3 (emmamglass/ProbioticsAndWomensHealth), a genome-scale metabolic model of Roseburia lenta. It holds 11 reactions and 12 genes.
The model file names no subsystems; reactions are grouped by the subsystem or pathway that their identifiers have in BiGG, VMH, KEGG or MetaCyc, so a group may be only a fragment of its pathway.
The model names genes by KEGG entries, such as mff:MFFC18_30690. These are probably homologs, not this organism's own genes.

- NAD + Formate → NADH + CO2 in the cytosol. Nad+ Oxidoreductase (EC 1.17.1.9, 1.2.1.2), encoded by mff:MFFC18_30690.
- 2-Phosphoglycolate + H2O → Glycolate + Phosphate in the cytosol. Phosphoglycolate Phosphatase, Glyoxysomal (EC 3.1.3.18), encoded by rim:ROI_00530 or pxv:FXF36_12930 or scp:HMPREF0833_11345.
- O2 + Glycolate → Glyoxalate + H2O2 in the cytosol. (S)-2-Hydroxy-Acid Oxidase (EC 1.1.3.15), encoded by bts:Btus_1991.
- NAD + Glycolate ⇌ NADH + Glyoxalate + H+ in the cytosol. Glycolate dehydrogenase (NAD) (EC 1.1.1.26, 1.1.1.29, 1.1.99.14), encoded by nge:Natgr_2463 or bfi:CIY_29910.
- 4-Hydroxy-2-oxoglutarate ⇌ Pyruvate + Glyoxalate in the cytosol. 2-Keto-4-Hydroxyglutaric Aldolase (EC 4.1.3.16, 4.1.3.42), encoded by blau:DQQ01_05265.
- NADP + Glycerate ⇌ Tartronate semialdehyde + NADPH + H+ in the cytosol. (R)-Glycerate:NADP+ oxidoreductase (EC 1.1.1.60), encoded by ruk:A4V00_01005.
- NAD + Glycerate ⇌ NADH + H+ + Tartronate semialdehyde in the cytosol. 2-Hydroxy-3-Oxopropionate Reductase (EC 1.1.1.60), encoded by ruk:A4V00_01005.
- (R)-3-Hydroxybutanoyl-CoA ⇌ H2O + Crotonyl-CoA in the cytosol. (3R)-3-Hydroxybutanoyl-CoA hydro-lyase (EC 4.2.1.55), encoded by het:BBW65_07675.
- Tartrate → H2O + Oxaloacetate in the cytosol. (R,R)-Tartrate Hydro-Lyase (Oxaloacetate-Forming) (EC 4.2.1.32), encoded by rix:RO1_30610.
- 1,2-Ethanediol + NAD ⇌ NADH + H+ + Glycolaldehyde in the cytosol. 1,2-Ethanediol:Nad+ Oxidoreductase (EC 1.1.1.77), encoded by coo:CCU_18150.
- NAD + Glycine + Tetrahydrofolate ⇌ NADH + CO2 + NH3 + 5-10-Methylenetetrahydrofolate in the cytosol. Aminomethyltransferase (EC 1.4.4.2, 1.8.1.4, 2.1.2.10), no gene assigned.